Hydrolases: acting on carbon-sulfur bonds (EC 3.13) in the metabolic network rhea_BACTN of Bacteroides thetaiotaomicron (strain ATCC 29148 / DSM 2079 / JCM 5827 / CCUG 10774 / NCTC 10582 / VPI-5482 / E50)

- adenosylhomocysteinase: S-adenosyl-L-homocysteine + H2O <=> adenosine + L-homocysteine [generic compartment 1]. Genes: BT_2797. EC 3.13.2.1
